Organism: Fictibacillus solisalsi. Proteins placed by automatic annotation (unreviewed entries).

Sub-pathway: L-ornithine and urea from L-arginine
Step 1 of 1: arginase (EC 3.5.3.1). Genes: SAMN04488137_4817 (A0A1H0C892)
  L-arginine + H2O = urea + L-ornithine [RHEA:20569]

Pathway: urea cycle (nitrogen metabolism) in Fictibacillus solisalsi.
